Pathway: Naphthalene degradation - Rhodothermus marinus DSM 4252
KEGG pathway rmr00626
Organism: Rhodothermus marinus DSM 4252 (Prokaryotes > Bacteria > Rhodothermota > Rhodothermus)
Genes are placed on KEGG's reference pathway by orthology. The organism may not use every step.
Class: Metabolism > Xenobiotics biodegradation and metabolism

## Reactions
1-Hydroxymethylnaphthalene => 1-Naphthaldehyde. 1-Hydroxymethylnaphthalene + NAD+ <=> 1-Naphthaldehyde + NADH + H+ (R06917, EC 1.1.1.1). Catalysed by alcohol dehydrogenase, propanol-preferring: Rmar_0121.
(2-Naphthyl)methanol => 2-Naphthaldehyde. (2-Naphthyl)methanol + NAD+ <=> 2-Naphthaldehyde + NADH + H+ (R06927, EC 1.1.1.1). Catalysed by alcohol dehydrogenase, propanol-preferring: Rmar_0121.
